Organism: Celeribacter baekdonensis B30. Proteins placed by automatic annotation (unreviewed entries).

Sub-pathway: (R)-pantoate from 3-methyl-2-oxobutanoate
Step 1 of 2: 3-methyl-2-oxobutanoate hydroxymethyltransferase (EC 2.1.2.11). Genes: panB (B30_16703, K2J2B3)
  (6R)-5,10-methylene-5,6,7,8-tetrahydrofolate + 3-methyl-2-oxobutanoate + H2O = 2-dehydropantoate + (6S)-5,6,7,8-tetrahydrofolate [RHEA:11824]

Sub-pathway: (R)-pantothenate from (R)-pantoate and beta-alanine
Step 1 of 1: pantoate--beta-alanine ligase (AMP-forming) (EC 6.3.2.1). Genes: panC (B30_16698, K2IFZ7)
  (R)-pantoate + beta-alanine + ATP = (R)-pantothenate + AMP + diphosphate + H(+) [RHEA:10912]

Pathway: (R)-pantothenate biosynthesis (cofactor biosynthesis) in Celeribacter baekdonensis B30.
